A KEGG organism pathway
Organism: Parageobacillus sp. KH3-4 (Prokaryotes > Bacteria > Bacilli > Parageobacillus)
The steps and any description are KEGG's general ones. This genome's genes are matched to them by orthology.

## Genes
* lcfA (PspKH34_07890): long-chain-fatty-acid--CoA ligase [K01897; EC 6.2.1.3]
* PspKH34_27900: long-chain-fatty-acid--CoA ligase [K01897; EC 6.2.1.3]
* fadD (PspKH34_30700): long-chain-fatty-acid--CoA ligase [K01897; EC 6.2.1.3]
* icd (PspKH34_07400): isocitrate dehydrogenase [NADP] [K00031; EC 1.1.1.42]
* yngG (PspKH34_16490): hydroxymethylglutaryl-CoA lyase YngG [K01640; EC 4.1.3.4]
* katA (PspKH34_04400): vegetative catalase [K03781; EC 1.11.1.6]
* sodC (PspKH34_05350): superoxide dismutase [K04565; EC 1.15.1.1]
* sodA (PspKH34_10700): superoxide dismutase [Mn] [K04564; EC 1.15.1.1]
* sodF (PspKH34_12220): superoxide dismutase [K04564; EC 1.15.1.1]

Name of this pathway: Peroxisome - Parageobacillus sp. KH3-4
KEGG pathway parg04146
Class: Cellular Processes > Transport and catabolism

Peroxisomes are essential organelles that play a key role in redox signalling and lipid homeostasis. They contribute to many crucial metabolic processes such as fatty acid oxidation, biosynthesis of ether lipids and free radical detoxification. The biogenesis of peroxisomes starts with the early peroxins PEX3, PEX16 and PEX19 and proceeds via several steps. The import of membrane proteins into peroxisomes needs PEX19 for recognition, targeting and insertion via docking at PEX3. Matrix proteins in the cytosol are recognized by peroxisomal targeting signals (PTS) and transported to the docking complex at the peroxisomal membrane. Peroxisomes' deficiencies lead to severe and often fatal inherited peroxisomal disorders (PD). PDs are usually classified in two groups. The first group is disorders of peroxisome biogenesis which include Zellweger syndrome, and the second group is single peroxisomal enzyme deficiencies.
